KBase model GCF_000010645.1, a genome-scale metabolic model of Candidatus Azobacteroides pseudotrichonymphae genomovar. CFP2: subsystems with one or two reactions
The model file names no subsystems; reactions are grouped by the subsystem or pathway that their identifiers have in BiGG, VMH, KEGG or MetaCyc, so a group may be only a fragment of its pathway.

Cysteine Metabolism
1. Sulfate adenyltransferase
   H2O + ATP + GTP + Sulfate ⇌ Phosphate + PPi + GDP + H+ + APS  (cytosol)
   Genes: CFPG_RS01620 and CFPG_RS01625

Oxidative Phosphorylation
1. succinate dehyrdogenase
   FADH2 + Ubiquinone-8 → FAD + H+ + Ubiquinol-8  (cytosol)
   Genes: CFPG_RS02615 and CFPG_RS02610
2. cytochrome oxidase bd (menaquinol-8: 2 protons)
   0.5 O2 [cytosol] + 2 H+ [cytosol] + Menaquinol 8 [cytosol] → H2O [cytosol] + 2 H+ [extracellular space] + Menaquinone 8 [cytosol]
   Genes: CFPG_RS02605

Taurine and hypotaurine metabolism
1. ATP:acetate phosphotransferase, EC 2.7.2.1, 2.7.2.15
   ATP + Acetate ⇌ ADP + Acetylphosphate  (cytosol)
   Genes: CFPG_RS00870
2. acetyl-CoA:phosphate acetyltransferase, EC 2.3.1.8
   Phosphate + Acetyl-CoA ⇌ CoA + Acetylphosphate  (cytosol)
   Genes: CFPG_RS00600

Transport, Vacuolar
1. H2Ot5
   H2O [cytosol] → H2O [extracellular space]

Purine and Pyrimidine Biosynthesis
1. dihydroorotic acid (menaquinone-8), EC 1.3.3.1
   S-Dihydroorotate + Menaquinone 8 → Orotate + Menaquinol 8  (cytosol)
   Genes: CFPG_RS03345 and CFPG_RS03350

Teichoic acid biosynthesis
1. trans-hexaprenyltranstransferase, EC 2.5.1.-, 2.5.1.30
   Isopentenyldiphosphate + all-trans-Hexaprenyl diphosphate → PPi + H+ + all-trans-Heptaprenyl diphosphate  (cytosol)
   Genes: CFPG_RS01565

Carbon fixation in photosynthetic organisms
1. Sedoheptulose 1,7-bisphosphate D-glyceraldehyde-3-phosphate-lyase, EC 4.1.2.-, 4.1.2.13
   Sedoheptulose 1,7-bisphosphate ⇌ Glycerone-phosphate + D-Erythrose4-phosphate  (cytosol)
   Genes: CFPG_RS00995
2. D-Fructose 6-phosphate:D-glyceraldehyde-3-phosphate glycolaldehyde transferase, EC 2.2.1.1
   D-fructose-6-phosphate + Glyceraldehyde3-phosphate ⇌ D-Xylulose5-phosphate + D-Erythrose4-phosphate  (cytosol)
   Genes: CFPG_RS02340

Lysine degradation
1. 6-Amino-2-oxohexanoate cyclation
   2-Oxo-6-aminocaproate → H2O + H+ + delta1-Piperideine-2-carboxylate  (cytosol)

Methane metabolism
1. D-fructose-1,6-bisphosphate D-glyceraldehyde-3-phosphate-lyase (glycerone-phosphate-forming), EC 4.1.2.13
   D-fructose-1,6-bisphosphate ⇌ Glycerone-phosphate + Glyceraldehyde3-phosphate  (cytosol)
   Genes: CFPG_RS00995
2. Coenzyme B:coenzyme M:methanophenazine oxidoreductase, EC 1.8.98.1
   H+ + CoM-S-S-CoB + Dihydromethanophenazine → CoM + HTP + Methanophenazine  (cytosol)
   Genes: CFPG_RS01395 or CFPG_RS01390 or CFPG_RS01400

Galactose metabolism
1. UDPglucose 4-epimerase, EC 5.1.3.2
   UDP-glucose ⇌ UDP-galactose  (cytosol)
   Genes: CFPG_RS03020

Citric Acid Cycle
1. fumarate reductase, EC 1.3.99.1
   Fumarate + Menaquinol 8 ⇌ Succinate + Menaquinone 8  (cytosol)
   Genes: CFPG_RS02610 or (CFPG_RS02615 and CFPG_RS02610)
2. fumarate reductase, EC 1.3.99.1
   Fumarate + 2-Demethylmenaquinol 8 ⇌ Succinate + 2-Demethylmenaquinone 8  (cytosol)
   Genes: CFPG_RS02610 or (CFPG_RS02615 and CFPG_RS02610)

Oxidoreduction of electron transfer metabolites
1. NADH dehydrogenase (ubiquinone-8 & 3.5 protons), EC 1.6.5.3
   NADH [cytosol] + 4.5 H+ [cytosol] + Ubiquinone-8 [cytosol] ⇌ NAD [cytosol] + 3.5 H+ [extracellular space] + Ubiquinol-8 [cytosol]
   Genes: CFPG_RS02420 and CFPG_RS00340 and CFPG_RS02395 and CFPG_RS02400 and CFPG_RS02390 and CFPG_RS00325 and CFPG_RS02410 and CFPG_RS02415 and CFPG_RS02405 and CFPG_RS00330

rubber biosynthesis
1. Farnesyl diphosphate:Isopentenyl diphosphate farnesyl cistransferase, EC 2.5.1.-
   Isopentenyldiphosphate + Farnesyldiphosphate → PPi + H+ + trans,trans,cis-Geranylgeranyl diphosphate  (cytosol)
   Genes: CFPG_RS01270

Butanoate metabolism
1. rxn02527, EC 1.1.1.-
   NADH + H+ + Butanal ⇌ NAD + n-Butanol  (cytosol)
   Genes: CFPG_RS01495

Glutathione metabolism
1. L-cysteinylglycine dipeptidase, EC 3.4.11.1, 3.4.11.2, 3.4.11.23
   H2O + Cys-Gly ⇌ Glycine + L-Cysteine  (cytosol)
   Genes: CFPG_RS00415
2. glutathione gamma-glutamylaminopeptidase, EC 2.3.2.2, 3.4.19.13
   L-Glutamate + Cys-Gly → H2O + GSH  (cytosol)

ATP biosynthesis
1. F(1)-ATPase, EC 3.6.3.14, 7.1.2.2
   ADP [cytosol] + Phosphate [cytosol] + 4 H+ [extracellular space] ⇌ H2O [cytosol] + ATP [cytosol] + 3 H+ [cytosol]
   Genes: CFPG_RS00715 and CFPG_RS02115 and CFPG_RS02120 and CFPG_RS00720 and CFPG_RS02110

Pyruvate metabolism
1. (S)-Malate:NADP+ oxidoreductase(oxaloacetate-decarboxylating), EC 1.1.1.40
   NADP + L-Malate → NADPH + CO2 + Pyruvate  (cytosol)
   Genes: CFPG_RS02880
2. ATP:pyruvate,phosphate phosphotransferase, EC 2.7.9.1
   ATP + Phosphate + Pyruvate ⇌ PPi + AMP + Phosphoenolpyruvate + 2 H+  (cytosol)
   Genes: CFPG_RS01950

Glyoxylate and dicarboxylate metabolism
1. 4-hydroxy-2-oxoglutarate glyoxylate-lyase (pyruvate-forming), EC 4.1.3.16, 4.1.3.42
   4-Hydroxy-2-oxoglutarate ⇌ Pyruvate + Glyoxalate  (cytosol)
   Genes: CFPG_RS03715

ophiobolin F biosynthesis
1. geranylgeranyl-diphosphate:isopentenyl-diphosphate transtransferase, EC 2.5.1.81
   Isopentenyldiphosphate + Geranylgeranyl diphosphate → PPi + H+ + pendp  (cytosol)
   Genes: CFPG_RS01565

Nitrogen metabolism
1. reduced ferredoxin:dinitrogen oxidoreductase (ATP-hydrolysing), EC 1.18.6.1
   16 H2O + 16 ATP + N2 + 8 Reducedferredoxin ⇌ 16 ADP + 16 Phosphate + 2 NH3 + 6 H+ + 8 Oxidizedferredoxin + H2  (cytosol)
   Genes: CFPG_RS03155 or CFPG_RS03160 or CFPG_RS03140
2. carbonate hydro-lyase (carbon-dioxide-forming), EC 4.2.1.1
   H2O + CO2 → H+ + H2CO3  (cytosol)

aerobic respiration I (cytochrome c)
1. fumarate reductase complex (i.e. FRD, involved in anaerobic respiration, repressed in aerobic respiration), EC 1.3.5.1, 1.3.99.1
   Succinate + Ubiquinone-8 ⇌ Fumarate + Ubiquinol-8  (cytosol)
   Genes: CFPG_RS02610 or (CFPG_RS02615 and CFPG_RS02610)

Quinone Biosynthesis
1. PPTT, EC 2.5.1.-, 2.5.1.33
   Isopentenyldiphosphate + pendp → PPi + H+ + all-trans-Hexaprenyl diphosphate  (cytosol)
   Genes: CFPG_RS01565

beta-Alanine metabolism
1. L-aspartate 1-carboxy-lyase (beta-alanine-forming), EC 4.1.1.11, 4.1.1.15
   L-Aspartate + H+ → CO2 + beta-Alanine  (cytosol)
   Genes: CFPG_RS00850
2. (R)-Pantoate:beta-alanine ligase (AMP-forming), EC 6.3.2.1
   ATP + beta-Alanine + Pantoate → PPi + AMP + 2 H+ + PAN  (cytosol)
   Genes: CFPG_RS04360

Central Metabolism
1. 2-oxoglutarate synthase (rev), EC 1.2.7.3
   CO2 + H+ + Succinyl-CoA + Reducedferredoxin ⇌ CoA + 2-Oxoglutarate + Oxidizedferredoxin  (cytosol)
   Genes: (CFPG_RS01535 and CFPG_RS01105) or CFPG_RS01545 or (CFPG_RS01100 and CFPG_RS01540) or CFPG_RS01525

Carbon fixation pathways in prokaryotes
1. Succinate:(acceptor) oxidoreductase, EC 1.3.99.1
   Fumarate + FADH2 → FAD + Succinate + H+  (cytosol)
   Genes: CFPG_RS02615 and CFPG_RS02610

Nucleotide Metabolism
1. adenylate kinase (Inorganic triphosphate)
   AMP + Triphosphate ⇌ ADP + PPi  (cytosol)
   Genes: CFPG_RS02675

superpathway of histidine, purine, and pyrimidine biosynthesis
1. (S)-dihydroorotate:quinone oxidoreductase, EC 1.3.3.1, 1.3.5.2
   S-Dihydroorotate + Ubiquinone-8 → Orotate + Ubiquinol-8  (cytosol)
   Genes: CFPG_RS03345 and CFPG_RS03350

Alternate Carbon Metabolism
1. Amylomaltase (maltohexaose), EC 2.4.1.25
   Maltose + Maltohexaose ⇌ D-Glucose + Maltoheptaose  (cytosol)
   Genes: CFPG_RS02540
2. UDP-N-acetyl-D-glucosamine pyrophosphohydrolase (periplasm), EC 3.6.1.45
   2 H+ + UMP + N-Acetyl-D-glucosamine1-phosphate → H2O + UDP-N-acetylglucosamine  (cytosol)

Phenylalanine metabolism
1. L-Phenylalanine:2-oxoglutarate aminotransferase, EC 2.6.1.1, 2.6.1.5, 2.6.1.57
   2-Oxoglutarate + L-Phenylalanine ⇌ L-Glutamate + Phenylpyruvate  (cytosol)
   Genes: CFPG_RS00975 or CFPG_RS00175

Transport, extracellular
1. calcium transport in/out via proton antiporter, EC 2.A.19.-.-
   Ca2+ [extracellular space] + H+ [cytosol] → Ca2+ [cytosol] + H+ [extracellular space]

Fatty Acid Degradation
1. Fatty acid oxidation (double bond on even num. carbon), peroxisomal
   8 NADH + NADP + 9 Acetyl-CoA + 8 H2O2 + 8 H+ → 8 H2O + 8 NAD + NADPH + 8 O2 + 8 CoA + Octadecenoyl-CoA  (cytosol)
2. fatty acid oxidation (double bonds on even num. carbon), peroxisomal
   6 NADH + NADP + 7 Acetyl-CoA + 6 H2O2 + 6 H+ → 6 H2O + 6 NAD + NADPH + 6 O2 + 6 CoA + Tetradecenoyl-CoA  (cytosol)

Ascorbate and aldarate metabolism
1. 2-dehydro-3-deoxy-L-pentonate glycolaldehyde-lyase (pyruvate-forming), EC 4.1.2.18, 4.1.2.28
   Pyruvate + Glycolaldehyde → 2-Dehydro-3-deoxy-L-pentonate  (cytosol)
2. 2-Dehydro-3-deoxy-L-arabinonate hydro-lyase, EC 4.2.1.141, 4.2.1.43
   2-Dehydro-3-deoxy-L-pentonate → H2O + 2,5-Dioxopentanoate  (cytosol)

Valine, leucine, and isoleucine metabolism
1. 3-isopropylmalate dehydrogenase
   NAD + 2-Isopropylmalate → NADH + CO2 + 4MOP  (cytosol)

Toluene degradation
1. 4-Hydroxybenzaldehyde:NADP+ oxidoreductase, EC 1.2.1.7
   H2O + NADP + p-Hydroxybenzaldehyde → NADPH + 2 H+ + 4-Hydroxybenzoate  (cytosol)

superpathway of (Kdo)2-lipid A biosynthesis
1. D-arabinose-5-phosphate aldose-ketose-isomerase, EC 5.3.1.13
   D-Ribulose5-phosphate → D-Arabinose5-phosphate  (cytosol)

Lipid A-core biosynthesis (E. coli K-12)
1. heptosyltransferase I (LPS core synthesis), EC 2.4.-.-
   3 H+ + kdo2-lipid a + ADP-L-glycero-D-manno-heptose → ADP + heptosyl-kdo2-lipidA  (cytosol)
2. heptosyltransferase II (LPS core synthesis), EC 2.-.-.-
   ADP-L-glycero-D-manno-heptose + heptosyl-kdo2-lipidA → ADP + heptosyl-heptosyl-kdo2-lipidA  (cytosol)

L-isoleucine degradation I
1. (S)-3-methyl-2-oxopentanoate:NAD+ 2-oxidoreductase (CoA-methylbutanoylating), EC 1.2.1.-, 1.2.1.25
   NAD + CoA + 3MOP → NADH + CO2 + 2-Methylbutyryl-CoA  (cytosol)

Fatty Acid Metabolism
1. stearoyl-CoA desaturase (n-C18:0CoA -> n-C18:1CoA)
   2 H2O + NADP + Octadecenoyl-CoA → NADPH + O2 + 2 H+ + strcoa  (cytosol)

L-leucine degradation I
1. 4-methyl-2-oxopentanoate:NAD+ oxidoreductase (CoA-mehtylpropanoylating), EC 1.2.1.25
   NAD + CoA + 4MOP → NADH + CO2 + Isovaleryl-CoA  (cytosol)

superpathway of phospholipid biosynthesis I (bacteria)
1. acyl-CoA:sn-glycerol-3-phosphate 1-O-acyltransferase, EC 2.3.1.15
   Glycerol-3-phosphate + strcoa → CoA + 1-octadecanoyl-sn-glycerol 3-phosphate  (cytosol)

L-lysine biosynthesis I
1. L-Aspartate-4-semialdehyde hydro-lyase (adding pyruvate and cyclizing), EC 4.2.1.52
   Pyruvate + L-Aspartate4-semialdehyde → 2 H2O + H+ + Dihydrodipicolinate  (cytosol)